Pentose and glucuronate interconversions - Cygnus atratus (black swan)
KEGG pathway cata00040
Organism: Cygnus atratus (black swan) (Eukaryotes > Animals > Birds > Anseriformes)
Genes are placed on KEGG's reference pathway by orthology. The organism may not use every step.
Class: Metabolism > Carbohydrate metabolism

Glucuronate pathway (uronate pathway) (module M00014, complete in this genome):
1) UDP-glucose <=> UDP-glucuronate. UDP-glucose + H2O + 2 NAD+ <=> UDP-glucuronate + 2 NADH + 2 H+ (R00286, EC 1.1.1.22). Catalysed by UDPglucose 6-dehydrogenase: UGDH (118250316).
2) UDP-glucuronate <=> beta-D-Glucuronoside. UDP-glucuronate + ROH <=> UDP + beta-D-Glucuronoside (R01383, EC 2.4.1.17). Catalysed by glucuronosyltransferase: 118243138, 118243162, 118243164, 118243165, 118247811, 118259196, 126913347.
3) beta-D-Glucuronoside => D-Glucuronate. H2O + beta-D-Glucuronoside <=> D-Glucuronate + Alcohol (R01478, EC 3.2.1.31). Catalysed by beta-glucuronidase: GUSB (118254203); klotho: KL (118246002).
4) D-Glucuronate <=> L-Gulonate. L-Gulonate + NADP+ <=> D-Glucuronate + NADPH + H+ (R01481, EC 1.1.1.2). Catalysed by alcohol dehydrogenase (NADP+): AKR1A1 (118243461).
5) L-Gulonate <=> 3-Dehydro-L-gulonate. L-Gulonate + NAD+ <=> 3-Dehydro-L-gulonate + NADH + H+ (R02640, EC 1.1.1.45). Catalysed by L-gulonate 3-dehydrogenase: CRYL1 (118246009).
6) 3-Dehydro-L-gulonate <=> L-Xylulose. Reaction R01905. No gene is listed for this step.
7) L-Xylulose <=> Xylitol. Xylitol + NADP+ <=> L-Xylulose + NADPH + H+ (R01904, EC 1.1.1.10). Catalysed by L-xylulose reductase: DCXR (118259244).
8) Xylitol <=> D-Xylulose. Xylitol + NAD+ <=> D-Xylulose + NADH + H+ (R01896, EC 1.1.1.14). Catalysed by L-iditol 2-dehydrogenase: SORD (118258088).
9) D-Xylulose <=> D-Xylulose 5-phosphate. ATP + D-Xylulose <=> ADP + D-Xylulose 5-phosphate (R01639, EC 2.7.1.17). Catalysed by xylulokinase: XYLB (118251847).

Further reactions:
  D-Glucose 1-phosphate => UDP-glucose. UTP + D-Glucose 1-phosphate <=> Diphosphate + UDP-glucose (R00289, EC 2.7.7.9). Catalysed by UTP--glucose-1-phosphate uridylyltransferase: UGP2 (118251176).
  Xylitol <=> D-Xylose. Xylitol + NADP+ <=> D-Xylose + NADPH + H+ (R01431, EC 1.1.1.21). Catalysed by aldehyde reductase: 118250051, 118250069, 118250084, 118250123.
  D-Ribulose 5-phosphate <=> D-Xylulose 5-phosphate (R01529, EC 5.1.3.1). Catalysed by ribulose-phosphate 3-epimerase: RPE (118257720).
  D-Ribulose <=> D-Ribulose 5-phosphate. ATP + D-Ribulose <=> ADP + D-Ribulose 5-phosphate (R01526, EC 2.7.1.47). Catalysed by D-ribulokinase: FGGY (118243793).
  L-Arabitol <=> L-Arabinose. L-Arabitol + NAD+ <=> L-Arabinose + NADH + H+ (R01758, EC 1.1.1.21). Catalysed by aldehyde reductase: 118250051, 118250069, 118250084, 118250123.
  L-Arabitol <=> L-Arabinose. L-Arabitol + NADP+ <=> L-Arabinose + NADPH + H+ (R01759, EC 1.1.1.21). Catalysed by aldehyde reductase: 118250051, 118250069, 118250084, 118250123.
  D-Ribitol 5-phosphate <=> CDP-ribitol. CTP + D-Ribitol 5-phosphate <=> Diphosphate + CDP-ribitol (R02921, EC 2.7.7.40). Catalysed by D-ribitol-5-phosphate cytidylyltransferase: CRPPA (118255895).

Modules complete in this genome:
  Ascorbate biosynthesis, animals, glucose-1P => ascorbate (M00129)
  Glucuronate pathway (uronate pathway) (M00014)
